MapMan bin: Protein homeostasis > ubiquitin-proteasome system > ubiquitin-fold protein deconjugation > RUB deconjugation > COP9 signalosome complex > component CSN4
Species: Setaria viridis
Database: MapMan bin assignment (PLAZA 5.0)
Identifier: 19.2.3.3.1.4
Parent bin: Protein homeostasis > ubiquitin-proteasome system > ubiquitin-fold protein deconjugation > RUB deconjugation > COP9 signalosome complex

Genes assigned to this bin (1):
- LOC117839652 (COP9 signalosome complex subunit 4)
